Organism: Marchantia polymorpha
Source: MapMan bin assignment (MapMan store resource 538)

Genes assigned to this bin (1):
- mapoly0084s0006

MapMan bin: Coenzyme metabolism > tetrahydrofolate metabolism > dihydrofolate synthetase
Identifier: 7.5.4
Parent bin: Coenzyme metabolism > tetrahydrofolate metabolism
